A KEGG organism pathway
Organism: Achromobacter mucicolens (Prokaryotes > Bacteria > Betaproteobacteria > Achromobacter)
Derived from the reference map by orthology, which does not show that the pathway is active here.
Only part of this genome's gene assignments is listed here.

Reactions
* (5S,6S)-6-Amino-5-hydroxycyclohexa-1,3-diene-1-carboxylate <=> (1R,6S)-6-Amino-5-oxocyclohex-2-ene-1-carboxylate (R09707, EC 5.3.3.17). Catalysed by trans-2,3-dihydro-3-hydroxyanthranilate isomerase: PE062_05995.
* Chorismate => Anthranilate. Chorismate + L-Glutamine <=> Anthranilate + Pyruvate + L-Glutamate (R00986, EC 4.1.3.27). Catalysed by anthranilate synthase component I: trpE (PE062_25715); anthranilate synthase component II: PE062_25710.

This pathway is Phenazine biosynthesis - Achromobacter mucicolens.
KEGG pathway amui00405
Class: Metabolism > Biosynthesis of other secondary metabolites
